Organism: Streptomyces vinaceus. Proteins placed by automatic annotation (unreviewed entries).

Member: purine-nucleoside phosphorylase (EC 2.4.2.1). Genes: CP980_19860 (A0A5J6J7G1)
  a purine D-ribonucleoside + phosphate = a purine nucleobase + alpha-D-ribose 1-phosphate [RHEA:19805]
Member: purine-nucleoside phosphorylase (EC 2.4.2.1). Genes: CP980_12900 (A0A5J6J4R0)
  a purine 2'-deoxy-D-ribonucleoside + phosphate = a purine nucleobase + 2-deoxy-alpha-D-ribose 1-phosphate [RHEA:36431]

Pathway: purine nucleoside salvage (purine metabolism) in Streptomyces vinaceus.
